Organism: Aspergillus wentii DTO 134E9. Proteins placed by automatic annotation (unreviewed entries).

Other members. Genes: ASPWEDRAFT_37175 (A0A1L9RWU4), ASPWEDRAFT_34809 (A0A1L9S298)

Pathway: selenocysteinyl-tRNA(Sec) biosynthesis (aminoacyl-trna biosynthesis) in Aspergillus wentii DTO 134E9.
